Entner-Doudoroff pathway in Spiribacter vilamensis

Class: Carbohydrate metabolism. Proteins placed by automatic annotation (unreviewed entries).

Member: phosphogluconate dehydratase (EC 4.2.1.12). Genes: edd (EV698_0909, A0A4Q8D065)
  6-phospho-D-gluconate = 2-dehydro-3-deoxy-6-phospho-D-gluconate + H2O [RHEA:17277]
